A KEGG organism pathway
Organism: Vigna radiata (mung bean) (Eukaryotes > Plants > Eudicots > Pea family)
Genes are placed on KEGG's reference pathway by orthology. The organism may not use every step.

## Reaction sequence 1
(1) D-Fructose 6-phosphate => D-Glucosamine 6-phosphate. L-Glutamine + D-Fructose 6-phosphate <=> L-Glutamate + D-Glucosamine 6-phosphate (R00768, EC 2.6.1.16). Catalysed by glutamine---fructose-6-phosphate transaminase (isomerizing): 106779565.
(2) D-Glucosamine 6-phosphate => N-Acetyl-D-glucosamine 6-phosphate. Acetyl-CoA + D-Glucosamine 6-phosphate <=> CoA + N-Acetyl-D-glucosamine 6-phosphate (R02058, EC 2.3.1.4). Catalysed by glucosamine-phosphate N-acetyltransferase: 106757236.
(3) N-Acetyl-D-glucosamine 6-phosphate <=> N-Acetyl-alpha-D-glucosamine 1-phosphate (R08193, EC 5.4.2.3). Catalysed by phosphoacetylglucosamine mutase: 106777984.
(4) N-Acetyl-alpha-D-glucosamine 1-phosphate => UDP-N-acetyl-alpha-D-glucosamine. UTP + N-Acetyl-alpha-D-glucosamine 1-phosphate <=> Diphosphate + UDP-N-acetyl-alpha-D-glucosamine (R00416, EC 2.7.7.23). Catalysed by UDP-N-acetylglucosamine/UDP-N-acetylgalactosamine diphosphorylase: 106768474.

## Reaction sequence 2
(1) alpha-D-Glucose => alpha-D-Glucose 6-phosphate. ATP + alpha-D-Glucose <=> ADP + alpha-D-Glucose 6-phosphate (R01786, EC 2.7.1.1). Catalysed by hexokinase: 106755003, 106766278, 106768708, 106773066, 106775279, 106776918.
(2) alpha-D-Glucose 6-phosphate <=> D-Glucose 1-phosphate. D-Glucose 1-phosphate <=> alpha-D-Glucose 6-phosphate (R00959, EC 5.4.2.2). Catalysed by phosphoglucomutase: 106766802, 106771896.
(3) D-Glucose 1-phosphate <=> UDP-glucose. UTP + D-Glucose 1-phosphate <=> Diphosphate + UDP-glucose (R00289, EC 2.7.7.64, 2.7.7.9). Catalysed by UTP--glucose-1-phosphate uridylyltransferase: 106762305, 106765159; UDP-sugar pyrophosphorylase: 106762599.

## Reaction sequence 3
(1) UDP-glucose => UDP-glucuronate. UDP-glucose + H2O + 2 NAD+ <=> UDP-glucuronate + 2 NADH + 2 H+ (R00286, EC 1.1.1.22). Catalysed by UDPglucose 6-dehydrogenase: 106755322, 106759369, 106766798, 106766799, 106772968.
(2) UDP-glucuronate => UDP-D-xylose. UDP-glucuronate <=> UDP-D-xylose + CO2 (R01384, EC 4.1.1.35). Catalysed by UDP-glucuronate decarboxylase: 106756112, 106756114, 106756283, 106757897, 106759506, 106767248, 106772309, 106772445; UDP-apiose/xylose synthase: 106755557, 106755888, 106756559, 106759548.
(3) UDP-D-xylose <=> UDP-L-arabinose. UDP-L-arabinose <=> UDP-D-xylose (R01473, EC 5.1.3.5). Catalysed by UDP-arabinose 4-epimerase: 106765617, 106776225.

## Reaction sequence 4
(1) D-Mannose => D-Mannose 6-phosphate. ATP + D-Mannose <=> ADP + D-Mannose 6-phosphate (R01326, EC 2.7.1.1). Catalysed by hexokinase: 106755003, 106766278, 106768708, 106773066, 106775279, 106776918.
(2) D-Mannose 6-phosphate <=> D-Mannose 1-phosphate (R01818, EC 5.4.2.8). Catalysed by phosphomannomutase: 106759290.
(3) D-Mannose 1-phosphate <=> GDP-mannose. GTP + D-Mannose 1-phosphate <=> Diphosphate + GDP-mannose (R00885, EC 2.7.7.13). Catalysed by mannose-1-phosphate guanylyltransferase: 106757974, 106758575, 106765084, 106770844.

## Reaction sequence 5
(1) L-Arabinose => beta-L-Arabinose 1-phosphate. ATP + L-Arabinose <=> ADP + beta-L-Arabinose 1-phosphate (R01754, EC 2.7.1.46). Catalysed by L-arabinokinase: 106765006.
(2) beta-L-Arabinose 1-phosphate <=> UDP-L-arabinose. UTP + beta-L-Arabinose 1-phosphate <=> Diphosphate + UDP-L-arabinose (R03077, EC 2.7.7.64). Catalysed by UDP-sugar pyrophosphorylase: 106762599.

## Reaction sequence 6
(1) myo-Inositol => D-Glucuronate. myo-Inositol + Oxygen <=> D-Glucuronate + H2O (R01184, EC 1.13.99.1). Catalysed by inositol oxygenase: 106767260, 106773568.
(2) D-Glucuronate => D-Glucuronate 1-phosphate. ATP + D-Glucuronate <=> ADP + D-Glucuronate 1-phosphate (R01476, EC 2.7.1.43). Catalysed by glucuronokinase: 106764309.
(3) D-Glucuronate 1-phosphate <=> UDP-glucuronate. UTP + D-Glucuronate 1-phosphate <=> Diphosphate + UDP-glucuronate (R01381, EC 2.7.7.64). Catalysed by UDP-sugar pyrophosphorylase: 106762599.

## Reaction sequence 7
(1) L-Fucose => L-Fucose 1-phosphate. ATP + L-Fucose <=> ADP + L-Fucose 1-phosphate (R03161, EC 2.7.1.52). Catalysed by fucokinase / fucose-1-phosphate guanylyltransferase: 106754135.
(2) L-Fucose 1-phosphate <=> GDP-L-fucose. GTP + L-Fucose 1-phosphate <=> Diphosphate + GDP-L-fucose (R01951, EC 2.7.7.30). Catalysed by fucokinase / fucose-1-phosphate guanylyltransferase: 106754135.

## Further reactions
- N-Acetyl-alpha-D-galactosamine 1-phosphate <=> UDP-N-acetyl-D-galactosamine. UTP + N-Acetyl-alpha-D-galactosamine 1-phosphate <=> Diphosphate + UDP-N-acetyl-D-galactosamine (R10183, EC 2.7.7.83). Catalysed by UDP-N-acetylglucosamine/UDP-N-acetylgalactosamine diphosphorylase: 106768474.
- N-Acetyl-D-glucosamine => N-Acetyl-D-glucosamine 6-phosphate. ATP + N-Acetyl-D-glucosamine <=> ADP + N-Acetyl-D-glucosamine 6-phosphate (R01201, EC 2.7.1.59). Catalysed by N-acetylglucosamine kinase: 106763120.
- D-Fructose 6-phosphate <=> D-Mannose 6-phosphate. D-Mannose 6-phosphate <=> D-Fructose 6-phosphate (R00772, EC 5.3.1.8). Catalysed by mannose-6-phosphate isomerase: 106759217.
- alpha-D-Galactose 1-phosphate <=> UDP-alpha-D-galactose. UDP-glucose + alpha-D-Galactose 1-phosphate <=> D-Glucose 1-phosphate + UDP-alpha-D-galactose (R00955, EC 2.7.7.12). Catalysed by UDPglucose--hexose-1-phosphate uridylyltransferase: 106775358.
- UDP-glucuronate <=> UDP-D-galacturonate (R01385, EC 5.1.3.6). Catalysed by UDP-glucuronate 4-epimerase: 106765479, 106769087, 106772538, 106778310.
- UDP-glucose <=> UDP-alpha-D-galactose (R00291, EC 5.1.3.2). Catalysed by UDP-glucose 4-epimerase: 106765606, 106767273, 106769420, 106777767.
- Chitin => N-Acetyl-D-glucosamine. Chitin + H2O <=> N-Acetyl-D-glucosamine + Chitin (R01206, EC 3.2.1.14). Catalysed by chitinase: 106754095, 106755054, 106755092, 106755247, 106755248, 106755300, 106755603, 106755639, 106755727, 106755795, 106756642, 106761394, 106764024, 106764220, 106766479, 106767383, 106767708, 106767933, 106767934, 106768653, 106771180, 106778441; basic endochitinase B: 106762230, 106768580, 106768581, 106768582, 106777056.
- D-Glucosamine => D-Glucosamine 6-phosphate. ATP + D-Glucosamine <=> ADP + D-Glucosamine 6-phosphate (R01961, EC 2.7.1.1). Catalysed by hexokinase: 106755003, 106766278, 106768708, 106773066, 106775279, 106776918.
- Chitin => Chitobiose. Chitin + H2O <=> Chitobiose + Chitin (R02334, EC 3.2.1.14). Catalysed by chitinase: 106754095, 106755054, 106755092, 106755247, 106755248, 106755300, 106755603, 106755639, 106755727, 106755795, 106756642, 106761394, 106764024, 106764220, 106766479, 106767383, 106767708, 106767933, 106767934, 106768653, 106771180, 106778441; basic endochitinase B: 106762230, 106768580, 106768581, 106768582, 106777056.
- Chitobiose => N-Acetyl-D-glucosamine. Chitobiose + H2O <=> 2 N-Acetyl-D-glucosamine (R00022, EC 3.2.1.52). Catalysed by hexosaminidase: 106759380, 106759878, 106760571, 106770777.
- alpha-D-Glucose 6-phosphate <=> beta-D-Fructose 6-phosphate (R02740, EC 5.3.1.9). Catalysed by glucose-6-phosphate isomerase: 106762473, 106762818, 106765254, 106774378.
- alpha-D-Glucose 6-phosphate <=> D-Fructose 6-phosphate (R13199, EC 5.3.1.9). Catalysed by glucose-6-phosphate isomerase: 106762473, 106762818, 106765254, 106774378.
- D-Glucose 1-phosphate <=> ADP-glucose. ATP + D-Glucose 1-phosphate <=> Diphosphate + ADP-glucose (R00948, EC 2.7.7.27). Catalysed by glucose-1-phosphate adenylyltransferase: 106752918, 106756232, 106757210, 106762054, 106762605, 106765074, 106766182, 106768666.
- UDP-glucose => UDP-6-sulfoquinovose. UDP-glucose + Sulfite <=> UDP-6-sulfoquinovose + H2O (R05775, EC 3.13.1.1). Catalysed by UDP-sulfoquinovose synthase: 106752582.
- UDP-glucuronate => UDP-apiose. UDP-glucuronate <=> UDP-apiose + CO2 (R01386). Catalysed by UDP-apiose/xylose synthase: 106755557, 106755888, 106756559, 106759548.
- UDP-D-xylose => 1,4-beta-D-Xylan. UDP-D-xylose + 1,4-beta-D-Xylan <=> UDP + 1,4-beta-D-Xylan (R03928, EC 2.4.2.24). Catalysed by 1,4-beta-D-xylan synthase: 106757692.
- 1,4-beta-D-Xylan => D-Xylose. D-Xylose + 1,4-beta-D-Xylan <=> 1,4-beta-D-Xylan + H2O (R01433, EC 3.2.1.37). Catalysed by xylan 1,4-beta-xylosidase: 106774299, 106775997.
- UDP-L-arabinose <=> UDP-L-arabinofuranose (R09009, EC 5.4.99.30). Catalysed by reversibly glycosylated polypeptide / UDP-arabinopyranose mutase: 106753415, 106755894, 106758604, 106779290.
- Arabinan => L-Arabinose. Arabinan + H2O <=> Arabinan + L-Arabinose (R01762, EC 3.2.1.55). Catalysed by alpha-L-arabinofuranosidase: 106753712, 106753718, 106753719, 106753767, 106753932.
- GDP-mannose <=> GDP-L-galactose (R00889, EC 5.1.3.18). Catalysed by GDP-D-mannose 3', 5'-epimerase: 106772513, 106776083.
- GDP-mannose <=> GDP-L-gulose (R07672, EC 5.1.3.18). Catalysed by GDP-D-mannose 3', 5'-epimerase: 106772513, 106776083.
- alpha-D-Galactose 1-phosphate <=> UDP-alpha-D-galactose. UTP + alpha-D-Galactose 1-phosphate <=> Diphosphate + UDP-alpha-D-galactose (R00502, EC 2.7.7.64). Catalysed by UDP-sugar pyrophosphorylase: 106762599.
- 1-Phospho-alpha-D-galacturonate => D-Galacturonate. ATP + D-Galacturonate <=> ADP + 1-Phospho-alpha-D-galacturonate (R01980, EC 2.7.1.44). Catalysed by galacturonokinase: 106768507.
- UDP-D-galacturonate => Pectin. n UDP-D-galacturonate <=> n UDP + Pectin (R05191, EC 2.4.1.43). Catalysed by alpha-1,4-galacturonosyltransferase: 106753013, 106755768, 106756646, 106757658, 106759513, 106761984, 106764130, 106765707, 106768700, 106772611, 106772762, 106773815, 106776040, 106778735, 106779377, 106779606.
- D-Fructose => D-Fructose 6-phosphate. ATP + D-Fructose <=> ADP + D-Fructose 6-phosphate (R00760, EC 2.7.1.1, 2.7.1.4). Catalysed by hexokinase: 106755003, 106766278, 106768708, 106773066, 106775279, 106776918; fructokinase: 106752974, 106756595, 106762994, 106766229, 106771413, 106771636, 106778480.
- alpha-D-Xylose 1-phosphate <=> UDP-D-xylose. UTP + alpha-D-Xylose 1-phosphate <=> Diphosphate + UDP-D-xylose (R01471, EC 2.7.7.64). Catalysed by UDP-sugar pyrophosphorylase: 106762599.
- N-Acetyl-D-galactosamine => N-Acetyl-alpha-D-galactosamine 1-phosphate. N-Acetyl-D-galactosamine + ATP <=> N-Acetyl-alpha-D-galactosamine 1-phosphate + ADP (R08967, EC 2.7.1.157). Catalysed by N-acetylgalactosamine kinase: 106764922, 106766523.

Name of this pathway: Amino sugar and nucleotide sugar metabolism - Vigna radiata (mung bean)
KEGG pathway vra00520
Class: Metabolism > Glycan biosynthesis and metabolism

## Modules complete in this genome
- UDP-Glc biosynthesis, Glc => UDP-Glc (M00549)
- UDP-GlcNAc biosynthesis, eukaryotes, Fru-6P => UDP-GlcNAc (M00892)
- UDP-L-Ara biosynthesis, L-Ala => UDP-L-Ala (M00998)
- UDP-Xyl/L-Ara biosynthesis, UDP-Glc => UDP-Xyl => UDP-L-Ala (M00997)
- UDP-GlcA/GalA biosynthesis, UDP-Glc => UDP-GlcA => UDP-GalA (M00999)
- UDP-GlcA biosynthesis, myo-inositol => GlcA => UDP-GlcA (M00994)
- UDP-GlcNAc biosynthesis, GlcNAc => UDP-GlcNAc (M01003)
- GDP-Man biosynthesis, Man => GDP-Man (M01015)
- GDP-L-Fuc biosynthesis, L-Fuc => GDP-L-Fuc (M01001)
- GDP-Man biosynthesis, Fru-6P => GDP-Man (M01000)
